Pathway: Selenocompound metabolism - Streptomyces buecherae
KEGG pathway sby00450
Organism: Streptomyces buecherae (Prokaryotes > Bacteria > Actinomycetota > Streptomyces)
Genes are placed on KEGG's reference pathway by orthology. The organism may not use every step.
Class: Metabolism > Metabolism of other amino acids

Reactions:
  L-Selenocysteine => L-Alanine + Hydrogen selenide. L-Selenocysteine + Reduced acceptor <=> Hydrogen selenide + L-Alanine + Acceptor (R03599, EC 4.4.1.16). Catalysed by cysteine desulfurase / selenocysteine lyase: H7H31_27870, sufS (H7H31_30395).
  Selenate => Adenylyl selenate. ATP + Selenate <=> Diphosphate + Adenylyl selenate (R04929, EC 2.7.7.4). Catalysed by sulfate adenylyltransferase subunit 1: H7H31_02350, H7H31_06240; sulfate adenylyltransferase subunit 2: cysD (H7H31_02345), cysD (H7H31_06235).
  Se-Methyl-L-selenocysteine => Methaneselenol. Se-Methyl-L-selenocysteine + H2O <=> Pyruvate + Ammonia + Methaneselenol (R09366, EC 4.4.1.1). Catalysed by cystathionine gamma-lyase: H7H31_16550.
  L-Selenocysteine => L-Selenocystathionine. O-Phosphorylhomoserine + L-Selenocysteine <=> L-Selenocystathionine + Orthophosphate (R04944, EC 2.5.1.48). Catalysed by cystathionine gamma-synthase: H7H31_11815.
  Selenohomocysteine => L-Selenomethionine. Selenohomocysteine + 5-Methyltetrahydropteroyltri-L-glutamate <=> L-Selenomethionine + Tetrahydropteroyltri-L-glutamate (R09365, EC 2.1.1.13, 2.1.1.14). Catalysed by 5-methyltetrahydrofolate--homocysteine methyltransferase: metH (H7H31_04935); 5-methyltetrahydropteroyltriglutamate--homocysteine methyltransferase: metE (H7H31_29180).
  L-Selenomethionine => Methaneselenol. L-Selenomethionine + H2O <=> Methaneselenol + Ammonia + 2-Oxobutanoate (R04770, EC 4.4.1.1). Catalysed by cystathionine gamma-lyase: H7H31_16550.
  L-Selenomethionine => Selenomethionyl-tRNA(Met). ATP + L-Selenomethionine + tRNA(Met) <=> AMP + Diphosphate + Selenomethionyl-tRNA(Met) (R04773, EC 6.1.1.10). Catalysed by methionyl-tRNA synthetase: H7H31_25415, H7H31_15715.
  L-Selenocysteine => L-Selenocystathionine. O-Succinyl-L-homoserine + L-Selenocysteine <=> L-Selenocystathionine + Succinate (R04946, EC 2.5.1.48). Catalysed by cystathionine gamma-synthase: H7H31_11815.
  Selenite => Hydrogen selenide. Hydrogen selenide + 3 NADP+ + 3 H2O <=> Selenite + 3 NADPH + 5 H+ (R03596, EC 1.8.1.9). Catalysed by thioredoxin reductase (NADPH): H7H31_32565, trxB (H7H31_08635), trxB (H7H31_16330).
  Methylselenic acid => Methaneselenol. 2 NADPH + 2 H+ + Methylselenic acid <=> 2 NADP+ + 2 H2O + Methaneselenol (R09372, EC 1.8.1.9). Catalysed by thioredoxin reductase (NADPH): H7H31_32565, trxB.
